Proline biosynthesis in Desulfurivibrio alkaliphilus AHT 2

Genome GCF_000092205.1 (Thermodesulfobacteriota); 3 of 4 orthologous groups present.

- ProB, Glutamate 5-kinase (COG0263; EC 2.7.2.11): DAAHT2_RS05890 (WP_013163383.1, 384 aa)
- ProA, Gamma-glutamyl phosphate reductase (COG0014; EC 1.2.1.41): DAAHT2_RS05885 (WP_013163382.1, 418 aa)
- ProC, Pyrroline-5-carboxylate reductase (COG0345; EC 1.5.1.2): DAAHT2_RS05480 (WP_013163301.1, 274 aa)
Not found in this genome: OCDMu (COG2423)
